Starch and sucrose metabolism - Polaribacter haliotis
KEGG pathway phal00500
Organism: Polaribacter haliotis (Prokaryotes > Bacteria > Bacteroidota > Polaribacter)
Derived from the reference map by orthology, which does not show that the pathway is active here.
Class: Metabolism > Carbohydrate metabolism

## Glycogen biosynthesis, glucose-1P => glycogen/starch (module M00854, complete in this genome)
(1) D-Glucose 1-phosphate => UDP-glucose. Reaction R00289. No gene is listed for this step.
(2) UDP-glucose => Amylose. Reaction R00292. No gene is listed for this step.
(3) From the substrate of step 1: D-Glucose 1-phosphate => ADP-glucose. ATP + D-Glucose 1-phosphate <=> Diphosphate + ADP-glucose (R00948, EC 2.7.7.27). Catalysed by glucose-1-phosphate adenylyltransferase: H9I45_06580.
(4) ADP-glucose => Amylose. ADP-glucose + Amylose <=> ADP + Amylose (R02421, EC 2.4.1.21). Catalysed by starch synthase: H9I45_11345.
(5) Amylose <=> Starch (R02110, EC 2.4.1.18). Catalysed by 1,4-alpha-glucan branching enzyme: glgB (H9I45_06590).

## Further reactions
* Starch => D-Glucose 1-phosphate. Starch + Orthophosphate <=> Amylose + D-Glucose 1-phosphate (R02111, EC 2.4.1.1). Catalysed by pullulanase: pulA (H9I45_13955).
* D-Glucose 1-phosphate <=> D-Glucose 6-phosphate (R08639, EC 5.4.2.2). Catalysed by phosphoglucomutase: H9I45_04675.
* beta-D-Glucose 1-phosphate <=> D-Glucose 6-phosphate (R11310, EC 5.4.2.6). Catalysed by beta-phosphoglucomutase: pgmB (H9I45_00020).
* D-Glucose 6-phosphate <=> D-Fructose 6-phosphate (R00771, EC 5.3.1.9). Catalysed by glucose-6-phosphate isomerase: pgi (H9I45_12090).
* D-Glucose 1-phosphate + ADP-glucose => alpha-Maltose 1-phosphate. ADP-glucose + D-Glucose 1-phosphate <=> ADP + alpha-Maltose 1-phosphate (R11530, EC 2.4.1.342). Catalysed by alpha-maltose-1-phosphate synthase: glgA (H9I45_06575).
* alpha-Maltose 1-phosphate => Amylose. alpha-Maltose 1-phosphate + Amylose(n) <=> Orthophosphate + Amylose(n+2) (R09994, EC 2.4.99.16). Catalysed by starch synthase (maltosyl-transferring): H9I45_06585.
* Cellobiose => D-Glucose. Cellobiose + H2O <=> 2 D-Glucose (R00306, EC 3.2.1.21). Catalysed by beta-glucosidase: H9I45_05865; beta-glucosidase: H9I45_00735, bglX (H9I45_08110), bglX (H9I45_09075), H9I45_09550, bglX (H9I45_12855), H9I45_15915.
* Cellobiose => D-Glucose 1-phosphate + D-Glucose. Cellobiose + Orthophosphate <=> D-Glucose 1-phosphate + D-Glucose (R00952, EC 2.4.1.20). Catalysed by cellobiose phosphorylase: H9I45_05875.
* Cellulose => Cellodextrin. Cellulose + H2O <=> Cellulose + Cellodextrin (R11307, EC 3.2.1.4). Catalysed by endoglucanase: H9I45_05895.
* Cellodextrin => Cellobiose + D-Glucose. Cellodextrin + (n-2) H2O <=> (n-2) D-Glucose + Cellobiose (R02887, EC 3.2.1.21). Catalysed by beta-glucosidase: H9I45_05865; beta-glucosidase: H9I45_00735, bglX, H9I45_09550, H9I45_15915.
* Cellodextrin <=> Cellobiose (R11308, EC 3.2.1.4). Catalysed by endoglucanase: H9I45_05895.
* Starch => D-Glucose. Starch + H2O <=> D-Glucose + Starch (R01790, EC 3.2.1.3). Catalysed by glucan 1,4-alpha-glucosidase: H9I45_00060, H9I45_05035, H9I45_05040.
* Starch <=> Dextrin + Maltose (R02112, EC 3.2.1.1). Catalysed by alpha-amylase: H9I45_00055.
* Maltose => D-Glucose. Maltose + H2O <=> 2 D-Glucose (R00028, EC 3.2.1.20). Catalysed by alpha-glucosidase: H9I45_05050, H9I45_06595.
* Maltose => D-Glucose + beta-D-Glucose 1-phosphate. Maltose + Orthophosphate <=> D-Glucose + beta-D-Glucose 1-phosphate (R01555, EC 2.4.1.8). Catalysed by maltose phosphorylase: H9I45_00025.
* Dextrin => D-Glucose. Dextrin + H2O <=> D-Glucose + Dextrin (R01791, EC 3.2.1.3). Catalysed by glucan 1,4-alpha-glucosidase: H9I45_00060, H9I45_05035, H9I45_05040.
* Maltodextrin => Maltose. Maltodextrin + H2O <=> Maltose (R11262, EC 3.2.1.1). Catalysed by alpha-amylase: H9I45_00055.
* Sucrose => D-Glucose + D-Fructose. Sucrose + H2O <=> D-Fructose + D-Glucose (R00801, EC 3.2.1.20). Catalysed by alpha-glucosidase: H9I45_05050, H9I45_06595.
* D-Fructose => D-Fructose 6-phosphate. ATP + D-Fructose <=> ADP + D-Fructose 6-phosphate (R00760, EC 2.7.1.4). Catalysed by fructokinase: H9I45_09475, H9I45_11530.
* Sucrose <=> D-Fructose + D-Glucose 1-phosphate. Sucrose + Orthophosphate <=> D-Fructose + D-Glucose 1-phosphate (R00803, EC 2.4.1.7). Catalysed by sucrose phosphorylase: H9I45_11525.
* beta-D-Glucoside => D-Glucose. beta-D-Glucoside + H2O <=> D-Glucose + ROH (R03527, EC 3.2.1.21). Catalysed by beta-glucosidase: H9I45_05865; beta-glucosidase: H9I45_00735, bglX, H9I45_09550, H9I45_15915.

## Compounds on the reference map, across all species
UDP-glucose; D-Glucose; D-Fructose 6-phosphate; Sucrose; D-Glucose 6-phosphate; D-Fructose; D-Glucose 1-phosphate; Cellobiose; Maltose; Isomaltose; Starch; Dextran; GDP-glucose; ADP-glucose; CDP-glucose; beta-D-Glucose 1-phosphate; alpha,alpha'-Trehalose 6-phosphate; Amylose; Dextrin; Cellulose; beta-D-Glucoside; 1,3-beta-D-Glucan; Cyclomaltodextrin; alpha,alpha-Trehalose; alpha-D-Glucose 1,6-bisphosphate; Levanbiose; Cellodextrin; Maltodextrin; Sucrose 6'-phosphate; Maltose 6'-phosphate; (2,1-beta-D-Fructosyl)n; 6-Phospho-beta-D-glucosyl-(1,4)-D-glucose; 3-Ketosucrose; Levan; 1-alpha-D-[(1->4)-alpha-D-Glucosyl](n-1)-alpha-D-glucopyranoside; Sucrose 6-phosphate; alpha-Maltose 1-phosphate

## Modules complete in this genome
* Glycogen biosynthesis, glucose-1P => glycogen/starch (M00854)

## Related pathways
* Glycolysis / Gluconeogenesis; Mycolic acid biosynthesis; Amino sugar and nucleotide sugar metabolism
